A/V-type ATP synthase in Gottfriedia acidiceleris LH14

Genome GCF_023115465.1 (Bacilli); 1 of 8 orthologous groups present.

- NtpH, Archaeal/vacuolar-type H+-ATPase subunit H (COG2811; EC 7.1.2.2): MY490_RS13740 (WP_248266235.1, 315 aa)
Not found in this genome: NtpA (COG1155), NtpB (COG1156), NtpI (COG1269), NtpE (COG1390), NtpD (COG1394), NtpF (COG1436), NtpC (COG1527)
